# Amino sugar and nucleotide sugar metabolism - Diachasma alloeum
KEGG pathway dam00520
Organism: Diachasma alloeum (Eukaryotes > Animals > Insects > Hymenoptera)
The steps and any description are KEGG's general ones. This genome's genes are matched to them by orthology.
Class: Metabolism > Carbohydrate metabolism

UDP-GlcNAc biosynthesis, eukaryotes, Fru-6P => UDP-GlcNAc (module M00892, complete in this genome):
1. D-Fructose 6-phosphate => D-Glucosamine 6-phosphate. L-Glutamine + D-Fructose 6-phosphate <=> L-Glutamate + D-Glucosamine 6-phosphate (R00768, EC 2.6.1.16). Catalysed by glutamine---fructose-6-phosphate transaminase (isomerizing): 107042732.
2. D-Glucosamine 6-phosphate => N-Acetyl-D-glucosamine 6-phosphate. Acetyl-CoA + D-Glucosamine 6-phosphate <=> CoA + N-Acetyl-D-glucosamine 6-phosphate (R02058, EC 2.3.1.4). Catalysed by glucosamine-phosphate N-acetyltransferase: Gnpnat (107042066).
3. N-Acetyl-D-glucosamine 6-phosphate <=> N-Acetyl-alpha-D-glucosamine 1-phosphate (R08193, EC 5.4.2.3). Catalysed by phosphoacetylglucosamine mutase: nst (107039016).
4. N-Acetyl-alpha-D-glucosamine 1-phosphate => UDP-N-acetyl-alpha-D-glucosamine. UTP + N-Acetyl-alpha-D-glucosamine 1-phosphate <=> Diphosphate + UDP-N-acetyl-alpha-D-glucosamine (R00416, EC 2.7.7.23). Catalysed by UDP-N-acetylglucosamine/UDP-N-acetylgalactosamine diphosphorylase: mmy (107043631).

UDP-Glc biosynthesis, Glc => UDP-Glc (module M00549, complete in this genome):
1. alpha-D-Glucose => alpha-D-Glucose 6-phosphate. ATP + alpha-D-Glucose <=> ADP + alpha-D-Glucose 6-phosphate (R01786, EC 2.7.1.1). Catalysed by hexokinase: Hex-A (107043924), 107037358.
2. alpha-D-Glucose 6-phosphate <=> D-Glucose 1-phosphate. D-Glucose 1-phosphate <=> alpha-D-Glucose 6-phosphate (R00959, EC 5.4.2.2). Catalysed by phosphoglucomutase: Pgm1 (107040989); phosphoglucomutase / phosphopentomutase: Pgm2a (107048169).
3. D-Glucose 1-phosphate <=> UDP-glucose. UTP + D-Glucose 1-phosphate <=> Diphosphate + UDP-glucose (R00289, EC 2.7.7.9). Catalysed by UTP--glucose-1-phosphate uridylyltransferase: UGP (107042465).

GDP-Man biosynthesis, Man => GDP-Man (module M01015, complete in this genome):
1. D-Mannose => D-Mannose 6-phosphate. ATP + D-Mannose <=> ADP + D-Mannose 6-phosphate (R01326, EC 2.7.1.1). Catalysed by hexokinase: Hex-A, 107037358.
2. D-Mannose 6-phosphate <=> D-Mannose 1-phosphate (R01818, EC 5.4.2.8). Catalysed by phosphomannomutase: Pmm2 (107038796).
3. D-Mannose 1-phosphate <=> GDP-mannose. GTP + D-Mannose 1-phosphate <=> Diphosphate + GDP-mannose (R00885, EC 2.7.7.13). Catalysed by mannose-1-phosphate guanylyltransferase: Gmppb (107043351), Gmppa (107037839).

UDP-Gal biosynthesis, Gal => UDP-Gal (module M00554, complete in this genome):
1. alpha-D-Galactose => alpha-D-Galactose 1-phosphate. ATP + alpha-D-Galactose <=> ADP + alpha-D-Galactose 1-phosphate (R01092, EC 2.7.1.6). Catalysed by galactokinase: 107035524.
2. alpha-D-Galactose 1-phosphate <=> UDP-alpha-D-galactose. UDP-glucose + alpha-D-Galactose 1-phosphate <=> D-Glucose 1-phosphate + UDP-alpha-D-galactose (R00955, EC 2.7.7.12). Catalysed by UDPglucose--hexose-1-phosphate uridylyltransferase: Galt (107037867).

UDP-Xyl/L-Ara biosynthesis, UDP-Glc => UDP-Xyl => UDP-L-Ala (module M00997, partly present):
1. UDP-glucose => UDP-glucuronate. UDP-glucose + H2O + 2 NAD+ <=> UDP-glucuronate + 2 NADH + 2 H+ (R00286, EC 1.1.1.22). Catalysed by UDPglucose 6-dehydrogenase: sgl (107048068).
2. UDP-glucuronate => UDP-D-xylose. UDP-glucuronate <=> UDP-D-xylose + CO2 (R01384, EC 4.1.1.35). Catalysed by UDP-glucuronate decarboxylase: Uxs (107044742), 107046749.
3. UDP-D-xylose <=> UDP-L-arabinose. Reaction R01473. No gene is listed for this step.

Further reactions:
N-Acetyl-alpha-D-galactosamine 1-phosphate <=> UDP-N-acetyl-D-galactosamine. UTP + N-Acetyl-alpha-D-galactosamine 1-phosphate <=> Diphosphate + UDP-N-acetyl-D-galactosamine (R10183, EC 2.7.7.83). Catalysed by UDP-N-acetylglucosamine/UDP-N-acetylgalactosamine diphosphorylase: mmy.
N-Acetyl-D-glucosamine => N-Acetyl-D-glucosamine 6-phosphate. ATP + N-Acetyl-D-glucosamine <=> ADP + N-Acetyl-D-glucosamine 6-phosphate (R01201, EC 2.7.1.59). Catalysed by N-acetylglucosamine kinase: Nagk (107043908).
D-Fructose 6-phosphate <=> D-Mannose 6-phosphate. D-Mannose 6-phosphate <=> D-Fructose 6-phosphate (R00772, EC 5.3.1.8). Catalysed by mannose-6-phosphate isomerase: Mpi (107039293).
UDP-glucose <=> UDP-alpha-D-galactose (R00291, EC 5.1.3.2). Catalysed by UDP-glucose 4-epimerase: 107035981, Gale (107040910).
D-Glucosamine 6-phosphate => D-Fructose 6-phosphate. D-Glucosamine 6-phosphate + H2O <=> D-Fructose 6-phosphate + Ammonia (R00765, EC 3.5.99.6). Catalysed by glucosamine-6-phosphate deaminase: Oscillin (107047911).
UDP-N-acetyl-alpha-D-glucosamine => Chitin. UDP-N-acetyl-alpha-D-glucosamine + Chitin <=> UDP + Chitin (R02335, EC 2.4.1.16). Catalysed by chitin synthase: 107036123, kkv (107036182).
Chitin => N-Acetyl-D-glucosamine. Chitin + H2O <=> N-Acetyl-D-glucosamine + Chitin (R01206, EC 3.2.1.14). Catalysed by chitinase: 107041760, 107041812, 107042404, 107039068, Cht7 (107048353), 107040946.
N-Acetyl-D-glucosamine 6-phosphate => D-Glucosamine 6-phosphate. N-Acetyl-D-glucosamine 6-phosphate + H2O <=> D-Glucosamine 6-phosphate + Acetate (R02059, EC 3.5.1.25). Catalysed by N-acetylglucosamine-6-phosphate deacetylase: 107043901.
D-Glucosamine => D-Glucosamine 6-phosphate. ATP + D-Glucosamine <=> ADP + D-Glucosamine 6-phosphate (R01961, EC 2.7.1.1). Catalysed by hexokinase: Hex-A, 107037358.
Chitin => Chitobiose. Chitin + H2O <=> Chitobiose + Chitin (R02334, EC 3.2.1.14). Catalysed by chitinase: 107041760, 107041812, 107042404, 107039068, Cht7, 107040946.
Chitobiose => N-Acetyl-D-glucosamine. Chitobiose + H2O <=> 2 N-Acetyl-D-glucosamine (R00022, EC 3.2.1.52). Catalysed by hexosaminidase: 107035691, Hexo1 (107042128), 107039484.
alpha-D-Glucose 6-phosphate <=> beta-D-Fructose 6-phosphate (R02740, EC 5.3.1.9). Catalysed by glucose-6-phosphate isomerase: Pgi (107041881).
alpha-D-Glucose 6-phosphate <=> D-Fructose 6-phosphate (R13199, EC 5.3.1.9). Catalysed by glucose-6-phosphate isomerase: Pgi.
GDP-L-fucose <=> GDP-4-dehydro-6-deoxy-D-mannose. GDP-L-fucose + NADP+ <=> GDP-4-dehydro-6-deoxy-D-mannose + NADPH + H+ (R05692, EC 1.1.1.271). Catalysed by GDP-L-fucose synthase: Gmer (107045321).
D-Fructose => D-Fructose 6-phosphate. ATP + D-Fructose <=> ADP + D-Fructose 6-phosphate (R00760, EC 2.7.1.1). Catalysed by hexokinase: Hex-A, 107037358.
N-Acetyl-D-galactosamine => N-Acetyl-alpha-D-galactosamine 1-phosphate. N-Acetyl-D-galactosamine + ATP <=> N-Acetyl-alpha-D-galactosamine 1-phosphate + ADP (R08967, EC 2.7.1.157). Catalysed by N-acetylgalactosamine kinase: Galk (107040458).

Other genes on the map:
107042971: N-acetylneuraminate lyase isoform X1 [K01639; EC 4.1.3.3]
107042972: N-acetylneuraminate lyase isoform X1 [K01639; EC 4.1.3.3]
107042946: NADH-cytochrome b5 reductase 2 isoform X1 [K00326; EC 1.6.2.2]
107045743: NADH-cytochrome b5 reductase-like [K00326; EC 1.6.2.2]
107038958: cytochrome b5 reductase 4 isoform X1 [K00326; EC 1.6.2.2]
Gmd (107046896): GDP-mannose 4,6 dehydratase [K01711; EC 4.2.1.47]

Compounds on the reference map, across all species:
UDP-glucose; D-Glucose; UDP-N-acetyl-alpha-D-glucosamine; UDP-alpha-D-galactose; D-Fructose 6-phosphate; D-Fructose; GDP-mannose; D-Glucose 1-phosphate; CMP-N-acetylneuraminate; N-Acetyl-D-glucosamine; D-Mannose; UDP-glucuronate; D-Xylose; UDP-D-xylose; D-Glucuronate; UDP-N-acetyl-D-galactosamine; D-Arabinose; L-Arabinose; alpha-D-Glucose; N-Acetylneuraminate; D-Mannose 6-phosphate; GDP-L-fucose; D-Glucosamine; D-Galacturonate; D-Glucosamine 6-phosphate; N-Acetyl-D-glucosamine 6-phosphate; GDP-glucose; alpha-D-Galactose 1-phosphate; Chitin; ADP-glucose; CDP-glucose; UDP-D-galacturonate; D-Mannose 1-phosphate; N-Acetyl-D-mannosamine; alpha-D-Glucose 6-phosphate; Pectin; Chitosan; UDP-L-arabinose; GDP-D-mannuronate; alpha-D-Galactose; Ferricytochrome b5; Ferrocytochrome b5; L-Fucose; UDP-N-acetylmuramate; N-Acetyl-D-galactosamine; UDP-N-acetyl-D-mannosamine; CDP-4-dehydro-6-deoxy-D-glucose; GDP-4-dehydro-6-deoxy-D-mannose; UDP-apiose; Chitobiose; CDP-abequose; UDP-L-rhamnose; GDP-L-galactose; 1,4-beta-D-Xylan; Arabinan; N-Acetylmuramate; GDP-6-deoxy-D-talose; L-Fucose 1-phosphate; GDP-6-deoxy-D-mannose; N-Glycoloyl-neuraminate; CDP-3,6-dideoxy-D-glucose; CDP-3,6-dideoxy-D-mannose; CMP-N-glycoloylneuraminate; UDP-alpha-D-galactofuranose; beta-L-Arabinose 1-phosphate; 1-Phospho-alpha-D-galacturonate; UDP-4-dehydro-6-deoxy-D-glucose; N-Acetyl-D-mannosamine 6-phosphate; CDP-4-dehydro-3,6-dideoxy-D-glucose; N-Acetyl-alpha-D-glucosamine 1-phosphate; UDP-N-acetyl-2-amino-2-deoxy-D-glucuronate; UDP-2-acetamido-4-dehydro-2,6-dideoxyglucose; UDP-2-acetamido-4-amino-2,4,6-trideoxy-alpha-D-glucose; UDP-N-acetyl-3-(1-carboxyvinyl)-D-glucosamine; D-Glucuronate 1-phosphate; D-Glucosaminide; alpha-D-Glucosamine 1-phosphate; UDP-N-acetyl-D-mannosaminouronate; N-Acetylneuraminate 9-phosphate; D-Galactosamine 6-phosphate; UDP-6-sulfoquinovose; UDP-N-acetyl-D-galactosaminuronic acid; GDP-L-gulose; UDP-L-Ara4N; UDP-L-Ara4FN; UDP-L-Ara4O; Undecaprenyl phosphate alpha-L-Ara4FN; Undecaprenyl phosphate alpha-L-Ara4N; alpha-D-Arabinopyranose 1-phosphate; N-Acetylmuramic acid 6-phosphate; GDP-D-arabinopyranose; CDP-4-dehydro-3,6-dideoxy-D-glucose epimer; CDP-ascarylose; UDP-4-keto-rhamnose; N-Acetyl-alpha-D-galactosamine 1-phosphate; UDP-L-arabinofuranose; UDP-2,3-diacetamido-2,3-dideoxy-alpha-D-glucuronate; UDP-2,3-diacetamido-2,3-dideoxy-alpha-D-mannuronate; 1,6-Anhydro-N-acetyl-beta-muramate; UDP-2-acetamido-2,6-dideoxy-beta-L-arabino-hexos-4-ulose; UDP-4-amino-4,6-dideoxy-N-acetyl-beta-L-altrosamine; UDP-2,4-bis(acetamido)-2,4,6-trideoxy-beta-L-altropyranose; 2,4-Bis(acetamido)-2,4,6-trideoxy-beta-L-altropyranose; Pseudaminic acid; CMP-pseudaminic acid; UDP-N,N'-diacetylbacillosamine; UDP-2-acetamido-3-amino-2,3-dideoxy-alpha-D-glucuronate; UDP-2-acetamido-2-deoxy-alpha-D-ribo-hex-3-uluronate; N,N'-Diacetyllegionaminate; CMP-N,N'-diacetyllegionaminate; 2,4-Diacetamido-2,4,6-trideoxy-D-mannopyranose; GDP-4-amino-4,6-dideoxy-alpha-D-mannose; GDP-4-acetamido-4,6-dideoxy-alpha-D-mannose; 3-Deoxy-D-glycero-D-galacto-non-2-ulopyranosonate; N-Acetylmuramic acid alpha-1-phosphate; 3-Deoxy-D-glycero-D-galacto-non-2-ulopyranosonate 9-phosphate; CMP-3-deoxy-D-glycero-D-galacto-non-2-ulopyranosonate; alpha-D-Galactosamine 1-phosphate

Modules complete in this genome:
UDP-Glc biosynthesis, Glc => UDP-Glc (M00549)
UDP-Gal biosynthesis, Gal => UDP-Gal (M00554)
UDP-GlcNAc biosynthesis, eukaryotes, Fru-6P => UDP-GlcNAc (M00892)
UDP-GlcNAc biosynthesis, GlcNAc => UDP-GlcNAc (M01003)
GDP-Man biosynthesis, Man => GDP-Man (M01015)
GDP-Man biosynthesis, Fru-6P => GDP-Man (M01000)

Related pathways:
Glycolysis / Gluconeogenesis; Pentose and glucuronate interconversions; Fructose and mannose metabolism; Galactose metabolism; Ascorbate and aldarate metabolism; Starch and sucrose metabolism; N-Glycan biosynthesis
